Cell wall organisation > pectin > homogalacturonan > biosynthesis
Miscanthus sinensis, MapMan bin assignment (PLAZA 5.0)

Identifier: 21.3.1.1
Parent bin: Cell wall organisation > pectin > homogalacturonan
Child terms with annotated genes: Cell wall organisation > pectin > homogalacturonan > biosynthesis > GAUT1:GAUT7 galacturonosyltransferase heterodimer (8); Cell wall organisation > pectin > homogalacturonan > biosynthesis > methyltransferase (QUA) (2); Cell wall organisation > pectin > homogalacturonan > biosynthesis > methyltransferase (CGR) (2)

Cell wall organisation > pectin > homogalacturonan > biosynthesis > GAUT1:GAUT7 galacturonosyltransferase heterodimer (8):
- Misin01G365400
- Misin02G341400
- Misin03G237900
- Misin04G397200
- Misin04G397800
- Misin14G021800
- Misin15G010200
- Misin17G169400

Cell wall organisation > pectin > homogalacturonan > biosynthesis > methyltransferase (QUA) (2):
- Misin11G194600
- Misin12G189300

Cell wall organisation > pectin > homogalacturonan > biosynthesis > methyltransferase (CGR) (2):
- Misin06G081500
- Misin05G086100
